Lipoic acid metabolism - Picosynechococcus sp. PCC 7002
KEGG pathway syp00785
Organism: Picosynechococcus sp. PCC 7002 (Prokaryotes > Bacteria > Cyanobacteriota > Picosynechococcus)
Derived from the reference map by orthology, which does not show that the pathway is active here.
Class: Metabolism > Metabolism of cofactors and vitamins

Pyruvate oxidation, pyruvate => acetyl-CoA (module M00307, complete in this genome)
1. Pyruvate + Thiamin diphosphate => 2-(alpha-Hydroxyethyl)thiamine diphosphate. Pyruvate + Thiamin diphosphate <=> 2-(alpha-Hydroxyethyl)thiamine diphosphate + CO2 (R00014, EC 1.2.4.1). Catalysed by pyruvate dehydrogenase E1 component subunit alpha: SYNPCC7002_A0353; pyruvate dehydrogenase E1 component subunit beta: pdhB (SYNPCC7002_A0655).
2. 2-(alpha-Hydroxyethyl)thiamine diphosphate + Enzyme N6-(lipoyl)lysine <=> [Dihydrolipoyllysine-residue acetyltransferase] S-acetyldihydrolipoyllysine + Thiamin diphosphate (R03270, EC 1.2.4.1). Catalysed by pyruvate dehydrogenase E1 component subunit alpha: SYNPCC7002_A0353; pyruvate dehydrogenase E1 component subunit beta: pdhB.
3. [Dihydrolipoyllysine-residue acetyltransferase] S-acetyldihydrolipoyllysine => Acetyl-CoA + Enzyme N6-(dihydrolipoyl)lysine. Acetyl-CoA + Enzyme N6-(dihydrolipoyl)lysine <=> CoA + [Dihydrolipoyllysine-residue acetyltransferase] S-acetyldihydrolipoyllysine (R02569, EC 2.3.1.12). Catalysed by pyruvate dehydrogenase E2 component (dihydrolipoyllysine-residue acetyltransferase): dihydrolipoamide S-acetyltransferase (SYNPCC7002_A0110).
Alternative to steps 1-3: Pyruvate => Acetyl-CoA. Pyruvate + CoA + NAD+ <=> Acetyl-CoA + CO2 + NADH + H+ (R00209, EC 1.2.1.104). Catalysed by pyruvate dehydrogenase E1 component subunit alpha: SYNPCC7002_A0353; pyruvate dehydrogenase E1 component subunit beta: pdhB; dihydrolipoyl dehydrogenase: ipdA (SYNPCC7002_A1126); pyruvate dehydrogenase E2 component (dihydrolipoyllysine-residue acetyltransferase): dihydrolipoamide S-acetyltransferase. Alternatively: 2 Reduced ferredoxin + Acetyl-CoA + CO2 + 2 H+ <=> 2 Oxidized ferredoxin + Pyruvate + CoA (R01196, EC 1.2.7.1). Catalysed by pyruvate-ferredoxin/flavodoxin oxidoreductase: nifJ (SYNPCC7002_A1443). Alternatively: Pyruvate + CoA + Oxidized flavodoxin <=> Acetyl-CoA + CO2 + Reduced flavodoxin (R10866, EC 1.2.8.1). Catalysed by pyruvate-ferredoxin/flavodoxin oxidoreductase: nifJ.
4. Enzyme N6-(dihydrolipoyl)lysine <=> Enzyme N6-(lipoyl)lysine. Enzyme N6-(dihydrolipoyl)lysine + NAD+ <=> Enzyme N6-(lipoyl)lysine + NADH + H+ (R07618, EC 1.8.1.4). Catalysed by dihydrolipoyl dehydrogenase: ipdA.

Lipoic acid biosynthesis, plants and bacteria, octanoyl-ACP => dihydrolipoyl-E2/H (module M00881, complete in this genome)
1. Octanoyl-[acp] => [Lipoyl-carrier protein E2]-N6-octanoyl-L-lysine. Octanoyl-[acp] + Lipoyl-carrier protein E2 <=> [Lipoyl-carrier protein E2]-N6-octanoyl-L-lysine + Acyl-carrier protein (R12427, EC 2.3.1.181). Catalysed by lipoyl(octanoyl) transferase: lipB (SYNPCC7002_A0262).
2. [Lipoyl-carrier protein E2]-N6-octanoyl-L-lysine => Enzyme N6-(dihydrolipoyl)lysine. [Lipoyl-carrier protein E2]-N6-octanoyl-L-lysine + [Fe-S] cluster scaffold protein carrying a [4Fe-4S]2+ cluster + 2 S-Adenosyl-L-methionine + 2 Reduced [2Fe-2S] ferredoxin + 8 H+ <=> Enzyme N6-(dihydrolipoyl)lysine + [Fe-S] cluster scaffold protein + 2 Hydrogen sulfide + 4 Fe2+ + 2 L-Methionine + 2 5'-Deoxyadenosine + 2 Oxidized [2Fe-2S] ferredoxin (R12423, EC 2.8.1.8). Catalysed by lipoyl synthase: lipA (SYNPCC7002_A0785), lipA (SYNPCC7002_A1577).
3. From the substrate of step 1: Octanoyl-[acp] => [Glycine cleavage system H]-N6-octanoyl-L-lysine. Octanoyl-[acp] + Glycine cleavage system H <=> [Glycine cleavage system H]-N6-octanoyl-L-lysine + Acyl-carrier protein (R12428, EC 2.3.1.181). Catalysed by lipoyl(octanoyl) transferase: lipB.
4. [Glycine cleavage system H]-N6-octanoyl-L-lysine => Dihydrolipoylprotein. [Glycine cleavage system H]-N6-octanoyl-L-lysine + [Fe-S] cluster scaffold protein carrying a [4Fe-4S]2+ cluster + 2 S-Adenosyl-L-methionine + 2 Reduced [2Fe-2S] ferredoxin + 8 H+ <=> Dihydrolipoylprotein + [Fe-S] cluster scaffold protein + 2 Hydrogen sulfide + 4 Fe2+ + 2 L-Methionine + 2 5'-Deoxyadenosine + 2 Oxidized [2Fe-2S] ferredoxin (R12424, EC 2.8.1.8). Catalysed by lipoyl synthase: lipA.

Glycine cleavage system (module M00621, complete in this genome)
1. Glycine + Lipoylprotein <=> [Protein]-S8-aminomethyldihydrolipoyllysine + CO2 (R03425, EC 1.4.4.2). Catalysed by glycine cleavage system P protein (glycine dehydrogenase): gcvP (SYNPCC7002_A1549).
2. [Protein]-S8-aminomethyldihydrolipoyllysine + Tetrahydrofolate <=> Dihydrolipoylprotein + 5,10-Methylenetetrahydrofolate + Ammonia (R04125, EC 2.1.2.10). Catalysed by glycine cleavage system T protein (aminomethyltransferase): gcvT (SYNPCC7002_A1703).
3. Dihydrolipoylprotein <=> Lipoylprotein. Dihydrolipoylprotein + NAD+ <=> Lipoylprotein + NADH + H+ (R03815, EC 1.8.1.4). Catalysed by dihydrolipoyl dehydrogenase: ipdA.
4. From the substrate of step 2: Glycine + Tetrahydrofolate => Ammonia + 5,10-Methylenetetrahydrofolate. Glycine + Tetrahydrofolate + NAD+ <=> 5,10-Methylenetetrahydrofolate + Ammonia + CO2 + NADH + H+ (R01221, EC 1.4.1.27). Catalysed by glycine cleavage system P protein (glycine dehydrogenase): gcvP; dihydrolipoyl dehydrogenase: ipdA; glycine cleavage system T protein (aminomethyltransferase): gcvT; glycine cleavage system H protein: gcvH (SYNPCC7002_A0351).

Further reactions
(R)-Lipoate => Lipoyl-AMP. ATP + (R)-Lipoate <=> Diphosphate + Lipoyl-AMP (R07770, EC 6.3.1.20). Catalysed by lipoate---protein ligase: SYNPCC7002_A1555.
Octanoic acid => [Lipoyl-carrier protein E2]-N6-octanoyl-L-lysine. ATP + Octanoic acid + Lipoyl-carrier protein E2 <=> [Lipoyl-carrier protein E2]-N6-octanoyl-L-lysine + AMP + Diphosphate (R12429, EC 6.3.1.20). Catalysed by lipoate---protein ligase: SYNPCC7002_A1555.
(R)-Lipoate => Lipoylprotein. ATP + (R)-Lipoate + Glycine cleavage system H <=> Lipoylprotein + AMP + Diphosphate (R12433, EC 6.3.1.20). Catalysed by lipoate---protein ligase: SYNPCC7002_A1555.
Dihydrolipoate => Dihydrolipoyl-AMP. ATP + Dihydrolipoate <=> Dihydrolipoyl-AMP + Diphosphate (R12434). Catalysed by lipoate---protein ligase: SYNPCC7002_A1555.
(R)-Lipoate => Enzyme N6-(lipoyl)lysine. ATP + (R)-Lipoate + Lipoyl-carrier protein E2 <=> Enzyme N6-(lipoyl)lysine + AMP + Diphosphate (R12449, EC 6.3.1.20). Catalysed by lipoate---protein ligase: SYNPCC7002_A1555.

Compounds on the reference map, across all species
CO2; Ammonia; Pyruvate; Acetyl-CoA; 2-Oxoglutarate; Glycine; Thiamin diphosphate; Succinyl-CoA; Tetrahydrofolate; 3-Methyl-2-oxobutanoic acid; 5,10-Methylenetetrahydrofolate; 4-Methyl-2-oxopentanoate; 2-Oxoadipate; Glutaryl-CoA; 2-Methylpropanoyl-CoA; (S)-3-Methyl-2-oxopentanoic acid; [Protein]-S8-aminomethyldihydrolipoyllysine; Octanoyl-CoA; Lipoylprotein; Dihydrolipoate; 3-Methylbutanoyl-CoA; Dihydrolipoylprotein; 2-(alpha-Hydroxyethyl)thiamine diphosphate; 3-Carboxy-1-hydroxypropyl-ThPP; Octanoyl-[acp]; [Dihydrolipoyllysine-residue succinyltransferase] S-glutaryldihydrolipoyllysine; Octanoic acid; Enzyme N6-(lipoyl)lysine; Enzyme N6-(dihydrolipoyl)lysine; 3-Methyl-1-hydroxybutyl-ThPP; [Dihydrolipoyllysine-residue (2-methylpropanoyl)transferase] S-(3-methylbutanoyl)dihydrolipoyllysine; 2-Methyl-1-hydroxypropyl-ThPP; [Dihydrolipoyllysine-residue (2-methylpropanoyl)transferase] S-(2-methylpropanoyl)dihydrolipoyllysine; 2-Methyl-1-hydroxybutyl-ThPP; [Dihydrolipoyllysine-residue (2-methylpropanoyl)transferase] S-(2-methylbutanoyl)dihydrolipoyllysine; (S)-2-Methylbutanoyl-CoA; Lipoyl-AMP; (R)-Lipoate; [Dihydrolipoyllysine-residue succinyltransferase] S-succinyldihydrolipoyllysine; [Dihydrolipoyllysine-residue acetyltransferase] S-acetyldihydrolipoyllysine; [Glycine cleavage system H]-N6-octanoyl-L-lysine; [Lipoyl-carrier protein E2]-N6-octanoyl-L-lysine; Dihydrolipoyl-AMP; 4-Carboxy-1-hydroxybutyryl-ThPP

Modules complete in this genome
Glycine cleavage system (M00621)
Pyruvate oxidation, pyruvate => acetyl-CoA (M00307)
Lipoic acid biosynthesis, plants and bacteria, octanoyl-ACP => dihydrolipoyl-E2/H (M00881)

Related pathways
Citrate cycle (TCA cycle); Fatty acid biosynthesis; Glycine, serine and threonine metabolism; Valine, leucine and isoleucine degradation; Lysine degradation; Pyruvate metabolism
